One subsystem of Path2Models BMID000000141115, a genome-scale metabolic model of Brugia malayi: 18 reactions and 19 genes.
The model assigns no subsystems; reactions are grouped by the KEGG pathway of their KEGG reaction, so a group may be only a fragment of its pathway. Arrows are two-way because the pipeline did not curate directions.

reaction | equation | compartment | EC | gene rule | PMID
D-fructose-1,6-bisphosphate D-glyceraldehyde-3-phosphate-lyase (glycerone-phosphate-forming) | D-fructofuranose 1,6-bisphosphate(4-) ⇌ D-glyceraldehyde 3-phosphate + glycerone phosphate | intracellular | 4.1.2.13 | Bma-aldo-2 [Bm1_09045] or Bma-aldo-1 [Bm1_15350] | -
D-glyceraldehyde-3-phosphate:NAD+ oxidoreductase (phosphorylating) | H(+) + NADH(2-) + 3-phosphonato-D-glyceroyl phosphate(4-) ⇌ D-glyceraldehyde 3-phosphate + NAD(+) + phosphate | intracellular | 1.2.1.12, 1.2.1.13, 1.2.1.59 | Bm4971 [Bm1_10945] or Bm5699 [Bm1_41940] | -
D-glyceraldehyde-3-phosphate aldose-ketose-isomerase | glycerone phosphate ⇌ D-glyceraldehyde 3-phosphate | intracellular | 5.3.1.1 | Bma-tpi-1 [Bm1_29130] | -
Sedoheptulose-7-phosphate:D-glyceraldehyde-3-phosphate glycolaldehyde transferase | sedoheptulose 7-phosphate(2-) + D-glyceraldehyde 3-phosphate ⇌ D-xylulose 5-phosphate(2-) + D-ribose 5-phosphate | intracellular | 2.2.1.1 | Bma-tkt-1 [Bm1_10280] | -
D-ribose-5-phosphate aldose-ketose-isomerase | D-ribulose 5-phosphate(2-) ⇌ D-ribose 5-phosphate | intracellular | 5.3.1.20, 5.3.1.6 | Bma-rpia-1 [Bm1_57600] | -
D-Ribulose-5-phosphate 3-epimerase | D-xylulose 5-phosphate(2-) ⇌ D-ribulose 5-phosphate(2-) | intracellular | 5.1.3.1 | Bm3204 [Bm1_10935] | -
D-Fructose 6-phosphate:D-glyceraldehyde-3-phosphate glycolaldehyde transferase | D-xylulose 5-phosphate(2-) + D-erythrose 4-phosphate(2-) ⇌ D-glyceraldehyde 3-phosphate + beta-D-fructofuranose 6-phosphate(2-) | intracellular | 2.2.1.1 | Bma-tkt-1 [Bm1_10280] | -
D-glyceraldehyde-3-phosphate:NADP+ oxidoreductase (phosphorylating) | H(+) + 3-phosphonato-D-glyceroyl phosphate(4-) + NADPH ⇌ NADP(+) + D-glyceraldehyde 3-phosphate + phosphate | intracellular | 1.2.1.13, 1.2.1.59 | Bm4971 [Bm1_10945] or Bm5699 [Bm1_41940] | -
(S)-Malate:NADP+ oxidoreductase(oxaloacetate-decarboxylating) | CO(2) + pyruvate + NADPH ⇌ NADP(+) + (S)-malate | intracellular | 1.1.1.38, 1.1.1.39, 1.1.1.40, 4.1.1.3 | Bma-men-1 [Bm1_53260] or Bma-men-1.2 [Bm1_53540] | -
(S)-malate:NAD+ oxidoreductase | H(+) + NADH(2-) + oxaloacetate ⇌ NAD(+) + (S)-malate | intracellular | 1.1.1.299, 1.1.1.37, 1.1.1.38 | Bma-mdh-1 [Bm1_04060] or Bma-mdh-2 [Bm1_46465] | -
(S)-malate:NAD+ oxidoreductase (decarboxylating) | NAD(+) + (S)-malate ⇌ NADH(2-) + CO(2) + pyruvate | intracellular | 1.1.1.38, 1.1.1.39, 1.1.1.40, 4.1.1.3 | Bma-men-1 [Bm1_53260] or Bma-men-1.2 [Bm1_53540] | -
ATP:oxaloacetate carboxy-lyase (transphosphorylating;phosphoenolpyruvate-forming) | CO(2) + ADP + phosphoenolpyruvate ⇌ ATP + oxaloacetate | intracellular | 4.1.1.49 | Bma-pck-2 [Bm1_17155] or Bma-pck-1 [Bm1_25195] | -
L-Aspartate:2-oxoglutarate aminotransferase | oxaloacetate + L-glutamate ⇌ 2-oxoglutarate + L-aspartate(1-) | intracellular | 2.6.1.1 | Bma-got-1.2 [Bm1_30820] | -
L-Alanine:2-oxoglutarate aminotransferase | pyruvate + L-glutamate ⇌ 2-oxoglutarate + L-alanine zwitterion | intracellular | 2.6.1.2 | Bma-got-1.2 [Bm1_30820] | -
phosphate:oxaloacetate carboxy-lyase (adding phosphate;phosphoenolpyruvate-forming) | H(+) + oxaloacetate + phosphate ⇌ CO(2) + H2O + phosphoenolpyruvate | intracellular | 4.1.1.31 | Bma-pck-2 [Bm1_17155] or Bma-pck-1 [Bm1_25195] | -
D-Fructose-1,6-bisphosphate 1-phosphohydrolase | H2O + D-fructofuranose 1,6-bisphosphate(4-) ⇌ beta-D-fructofuranose 6-phosphate(2-) + phosphate | intracellular | 3.1.3.11 | Bma-fbp-1 [Bm1_37105] or Bm7088 [Bm1_01930] or Bm8557 [Bm1_31220] | -
Sedoheptulose 1,7-bisphosphate D-glyceraldehyde-3-phosphate-lyase | D-erythrose 4-phosphate(2-) + glycerone phosphate ⇌ sedoheptulose 1,7-bisphosphate(4-) | intracellular | 4.1.2.-, 4.1.2.13 | Bma-aldo-2 [Bm1_09045] or Bma-aldo-1 [Bm1_15350] | -
ATP:3-phospho-D-glycerate 1-phosphotransferase | 3-phosphonato-D-glyceroyl phosphate(4-) + ADP ⇌ 3-phospho-D-glycerate + ATP | intracellular | 2.7.2.3 | Bma-pgk-1 [Bm1_01925] | -

Subsystem: Carbon fixation in photosynthetic organisms